Myo-inositol biosynthesis

Organism: Lupinus angustifolius
Source: Plant Reactome R-LAN-1119378; GO: inositol biosynthetic process (GO:0006021)

Inferred computationally, by protein orthology, from the curated rice pathway; names of forms and residue numbers follow that pathway's proteins.

Parent pathway: Secondary metabolism

Steps:

Reaction 1: Conversion of Glu-6P into Inositol-3P
Glc6P => I3P
Compartment: cytosol
Catalysed by: Homologues of MIPS1, inositol-3-phosphate synthase activity (EC 5.5.1.4)
Where:
  Glc6P = D-glucopyranose 6-phosphate
  I3P = 1D-myo-inositol 3-phosphate
  Homologues of MIPS1 = any of LOC109343654, LOC109327922, LOC109326783

Members (3): LOC109326783, LOC109327922, LOC109343654